Thiamine diphosphate biosynthesis in Allosphingosinicella flava

Class: Cofactor biosynthesis. Proteins placed by automatic annotation (unreviewed entries).

Sub-pathway: thiamine phosphate from 4-amino-2-methyl-5-diphosphomethylpyrimidine and 4-methyl-5-(2-phosphoethyl)-thiazole
Step 1 of 1: thiamine phosphate synthase (EC 2.5.1.3). Genes: thiE (IC614_02515, A0A7T2GKH0)
  2-(2-carboxy-4-methylthiazol-5-yl)ethyl phosphate + 4-amino-2-methyl-5-(diphosphooxymethyl)pyrimidine + 2 H(+) = thiamine phosphate + CO2 + diphosphate [RHEA:47848]
  2-[(2R,5Z)-2-carboxy-4-methylthiazol-5(2H)-ylidene]ethyl phosphate + 4-amino-2-methyl-5-(diphosphooxymethyl)pyrimidine + 2 H(+) = thiamine phosphate + CO2 + diphosphate [RHEA:47844]
  4-methyl-5-(2-phosphooxyethyl)-thiazole + 4-amino-2-methyl-5-(diphosphooxymethyl)pyrimidine + H(+) = thiamine phosphate + diphosphate [RHEA:22328]

Sub-pathway: thiamine diphosphate from thiamine phosphate
Step 1 of 1: thiamine-phosphate kinase (EC 2.7.4.16). Genes: thiL (IC614_08835, A0A7T2GM40)
  thiamine phosphate + ATP = thiamine diphosphate + ADP [RHEA:15913]

Not placed at a step:
Member: phosphomethylpyrimidine synthase (EC 4.1.99.17). Genes: thiC (IC614_08990, A0A7T2GIH9)
  5-amino-1-(5-phospho-beta-D-ribosyl)imidazole + S-adenosyl-L-methionine = 4-amino-2-methyl-5-(phosphooxymethyl)pyrimidine + CO + 5'-deoxyadenosine + formate + L-methionine + 3 H(+) [RHEA:24840]
Member: thiazole synthase (EC 2.8.1.10). Genes: thiS (IC614_00740, A0A7T2LM51)
  [ThiS sulfur-carrier protein]-C-terminal-Gly-aminoethanethioate + 2-iminoacetate + 1-deoxy-D-xylulose 5-phosphate = [ThiS sulfur-carrier protein]-C-terminal Gly-Gly + 2-[(2R,5Z)-2-carboxy-4-methylthiazol-5(2H)-ylidene]ethyl phosphate + 2 H2O + H(+) [RHEA:26297]
Other members. Genes: thiD (IC614_00485, A0A7T2GJQ8)
